Multi-process regulation > Rop-GTPase regulatory system > ROP-activating protein (RopGAP)
Eragrostis curvula, MapMan bin assignment (PLAZA 5.0)

Identifier: 27.4.2
Parent bin: Multi-process regulation > Rop-GTPase regulatory system

Genes assigned to this bin (13):
EJB05_01338, EJB05_02314, EJB05_06580, EJB05_07293, EJB05_10744, EJB05_12856, EJB05_18966, EJB05_19503, EJB05_29436, EJB05_39622, EJB05_46630, EJB05_53344, EJB05_54906
